EMBL GEMs Nonomuraea jiangxiensis CGMCC 4 6533: Threonine and Lysine Metabolism
Organism: Nonomuraea jiangxiensis CGMCC 4 6533
13 reactions and 26 genes.
The model file names no subsystems; reactions are grouped by the subsystem or pathway that their identifiers have in BiGG, VMH, KEGG or MetaCyc, so a group may be only a fragment of its pathway.

1. Aspartate kinase, EC 2.7.2.4
   L-Aspartate + ATP <-> 4-Phospho-L-aspartate + ADP  (cytosol)
   Genes: WP_090937605.1

2. Aspartate-semialdehyde dehydrogenase, EC 1.2.1.11
   L-Aspartate 4-semialdehyde + NADP+ + Phosphate <-> 4-Phospho-L-aspartate + H+ + NADPH  (cytosol)
   Genes: WP_090937603.1

3. L-allo-threonine dehydrogenase, EC 1.1.1.381
   L-Allo-threonine + NADP+ <-> L-2-Amino-3-oxobutanoate + H+ + NADPH  (cytosol)
   Genes: WP_090931070.1 or WP_090931487.1

4. Homoserine dehydrogenase (NADPH), EC 1.1.1.3
   L-Homoserine + NADP+ <-> L-Aspartate 4-semialdehyde + H+ + NADPH  (cytosol)
   Genes: WP_090936029.1

5. Dihydrodipicolinate synthase
   L-Aspartate 4-semialdehyde + Pyruvate -> 2,3-Dihydrodipicolinate + H+ + 2 H2O  (cytosol)
   Genes: WP_090937522.1 or WP_090942872.1 or WP_090945778.1 or WP_090945945.1

6. Dihydrodipicolinate reductase (NADPH), EC 1.3.1.26
   2,3-Dihydrodipicolinate + H+ + NADPH -> NADP+ + 2,3,4,5-Tetrahydrodipicolinate  (cytosol)
   Genes: WP_090945765.1

7. Tetrahydrodipicolinate succinylase, EC 2.3.1.117
   H2O + Succinyl-CoA + 2,3,4,5-Tetrahydrodipicolinate -> CoA + N-Succinyl-2-L-amino-6-oxoheptanedioate  (cytosol)
   Genes: WP_090930744.1 or WP_090932264.1

8. Succinyldiaminopimelate transaminase, EC 2.6.1.17
   2-Oxoglutarate + N-Succinyl-LL-2,6-diaminoheptanedioate <-> L-Glutamate + N-Succinyl-2-L-amino-6-oxoheptanedioate  (cytosol)
   Genes: WP_090929601.1 or WP_090932268.1

9. Homoserine kinase, EC 2.7.1.39
   ATP + L-Homoserine -> ADP + H+ + O-Phospho-L-homoserine  (cytosol)
   Genes: WP_090935511.1

10. Threonine synthase, EC 4.2.3.1
   H2O + O-Phospho-L-homoserine -> Phosphate + L-Threonine  (cytosol)
   Genes: WP_090935508.1 or WP_090947282.1

11. Succinyl-diaminopimelate desuccinylase, EC 3.5.1.18
   H2O + N-Succinyl-LL-2,6-diaminoheptanedioate -> LL-2,6-Diaminoheptanedioate + Succinate  (cytosol)
   Genes: WP_090931470.1 or WP_090932262.1 or WP_090934069.1 or WP_090936899.1

12. Diaminopimelate epimerase, EC 5.1.1.7
   LL-2,6-Diaminoheptanedioate <-> Meso-2,6-Diaminoheptanedioate  (cytosol)
   Genes: WP_090927871.1

13. Diaminopimelate decarboxylase, EC 4.1.1.20
   Meso-2,6-Diaminoheptanedioate + H+ -> CO2 + L-Lysine  (cytosol)
   Genes: WP_090935499.1 or WP_090939660.1 or WP_090939861.1 or WP_090945249.1